Galactose metabolism in Ajellomyces capsulata (strain NAm1 / WU24)
Subsystem of Path2Models BMID000000142240, a genome-scale metabolic model of Ajellomyces capsulata (strain NAm1 / WU24). It holds 14 reactions and 13 genes.
The model assigns no subsystems; reactions are grouped by the KEGG pathway of their KEGG reaction, so a group may be only a fragment of its pathway. Arrows are two-way because the pipeline did not curate directions.

1. alpha-D-Glucose 1-phosphate 1,6-phosphomutase, EC 5.4.2.10, 5.4.2.2, 5.4.2.5, 5.4.2.6, 5.4.2.8
   alpha-D-glucose 6-phosphate(2-) <=> alpha-D-glucose 1-phosphate(2-)  (intracellular)
   Genes: HCAG_08808 or HCAG_08824

2. UTP:alpha-D-glucose-1-phosphate uridylyltransferase, EC 2.7.7.9
   H(+) + diphosphate(3-) + UDP-D-glucose(2-) <=> H(+) + UTP (3-) + alpha-D-glucose 1-phosphate(2-)  (intracellular)
   Genes: HCAG_04467

3. UDP-glucose:alpha-D-galactose-1-phosphate uridylyltransferase, EC 2.7.7.12
   alpha-D-galactose 1-phosphate(2-) + UDP-D-glucose(2-) <=> alpha-D-glucose 1-phosphate(2-) + UDP-alpha-D-galactose  (intracellular)
   Genes: HCAG_07129

4. UDP-glucose 4-epimerase, EC 5.1.3.2
   UDP-D-glucose(2-) <=> UDP-alpha-D-galactose  (intracellular)
   Genes: HCAG_00955

5. UTP:alpha-D-galactose-1-phosphate uridylyltransferase, EC 2.7.7.10
   H(+) + diphosphate(3-) + UDP-alpha-D-galactose <=> H(+) + UTP (3-) + alpha-D-galactose 1-phosphate(2-)  (intracellular)
   Genes: HCAG_07129

6. ATP:D-galactose 1-phosphotransferase, EC 2.7.1.6
   H(+) + alpha-D-galactose 1-phosphate(2-) + ADP <=> ATP + D-galactopyranose  (intracellular)
   Genes: HCAG_00101

7. UTP:D-Tagatose 6-phosphate 1-phosphotransferase, EC 2.7.1.11
   2 H(+) + D-tagatose 1,6-bisphosphate + UDP <=> UTP (3-) + D-tagatofuranose 6-phosphate(2-)  (intracellular)
   Genes: HCAG_07552

8. ATP:D-tagatose-6-phosphate 1-phosphotransferase, EC 2.7.1.11, 2.7.1.144, 2.7.1.145, 2.7.1.56
   H(+) + D-tagatose 1,6-bisphosphate + ADP <=> ATP + D-tagatofuranose 6-phosphate(2-)  (intracellular)
   Genes: HCAG_07552

9. CTP:D-Tagatose 6-phosphate 1-phosphotransferase, EC 2.7.1.11
   2 H(+) + D-tagatose 1,6-bisphosphate + CDP <=> CTP(3-) + D-tagatofuranose 6-phosphate(2-)  (intracellular)
   Genes: HCAG_07552

10. ITP:D-Tagatose 6-phosphate 1-phosphotransferase, EC 2.7.1.11
   2 H(+) + D-tagatose 1,6-bisphosphate + IDP <=> ITP(3-) + D-tagatofuranose 6-phosphate(2-)  (intracellular)
   Genes: HCAG_07552

11. ATP:alpha-D-glucose 6-phosphotransferase, EC 2.7.1.1, 2.7.1.2
   H(+) + alpha-D-glucose 6-phosphate(2-) + ADP <=> ATP + alpha-D-glucose  (intracellular)
   Genes: HCAG_03191 or HCAG_03661 or HCAG_08145

12. alpha-D-Glucose 6-phosphate phosphohydrolase, EC 3.1.3.9
   H2O + alpha-D-glucose 6-phosphate(2-) <=> phosphate + alpha-D-glucose  (intracellular)
   Genes: HCAG_03191 or HCAG_03661 or HCAG_08145

13. sucrose glucohydrolase, EC 3.2.1.10, 3.2.1.20, 3.2.1.26, 3.2.1.48
   sucrose + H2O <=> beta-D-fructofuranose + D-glucopyranose  (intracellular)
   Genes: HCAG_01101 or HCAG_02211

14. D-Galactonate hydro-lyase, EC 4.2.1.6
   D-galactonate <=> 2-dehydro-3-deoxy-D-galactonate + H2O  (intracellular)
   Genes: HCAG_06310

Genes: HCAG_08808, HCAG_08824, HCAG_03191, HCAG_03661, HCAG_08145, HCAG_04467, HCAG_07552, HCAG_01101, HCAG_02211, HCAG_00955, HCAG_07129, HCAG_00101, HCAG_06310